Coenzyme metabolism > tetrapyrrol biosynthesis > 5-aminolevulinic acid formation > glutamyl-tRNA synthetase (GluRS)
Lactuca sativa, MapMan bin assignment (PLAZA 5.0)

Identifier: 7.12.1.1
Parent bin: Coenzyme metabolism > tetrapyrrol biosynthesis > 5-aminolevulinic acid formation

Genes assigned to this bin (1):
- Lsat_1_v5_gn_8_119500
